# Nitrogen metabolism - Rosistilla carotiformis
KEGG pathway rcf00910
Organism: Rosistilla carotiformis (Prokaryotes > Bacteria > Planctomycetota > Rosistilla)
Derived from the reference map by orthology, which does not show that the pathway is active here.
Only part of this genome's gene assignments is listed here.
Class: Metabolism > Energy metabolism

Reactions:
  Nitrite => Ammonia. Ammonia + 2 H2O + 6 Ferricytochrome c <=> Nitrite + 6 Ferrocytochrome c + 6 H+ (R05712, EC 1.7.2.2). Catalysed by nitrite reductase (cytochrome c-552): nrfA (Poly24_42360); cytochrome c nitrite reductase small subunit: nrfH (Poly24_42370).
  Ammonia => L-Glutamine. ATP + L-Glutamate + Ammonia <=> ADP + Orthophosphate + L-Glutamine (R00253, EC 6.3.1.2). Catalysed by glutamine synthetase: glnA1 (Poly24_34410), glnII (Poly24_45200).
  L-Glutamate <=> Ammonia. L-Glutamate + NAD+ + H2O <=> 2-Oxoglutarate + Ammonia + NADH + H+ (R00243, EC 1.4.1.3). Catalysed by glutamate dehydrogenase (NAD(P)+): gdhA_2 (Poly24_41280).
  L-Glutamate <=> Ammonia. L-Glutamate + NADP+ + H2O <=> 2-Oxoglutarate + Ammonia + NADPH + H+ (R00248, EC 1.4.1.13, 1.4.1.3, 1.4.1.4). Catalysed by glutamate dehydrogenase (NAD(P)+): gdhA_2; glutamate dehydrogenase (NADP+): gdhA_1 (Poly24_33670); glutamate synthase (NADPH) large chain: gltB_1 (Poly24_51350); glutamate synthase (NADPH) small chain: gltB_2 (Poly24_51360).
  L-Glutamine => L-Glutamate. 2 L-Glutamate + NADP+ <=> L-Glutamine + 2-Oxoglutarate + NADPH + H+ (R00114, EC 1.4.1.13). Catalysed by glutamate synthase (NADPH) large chain: gltB_1; glutamate synthase (NADPH) small chain: gltB_2.
  CO2 => HCO3-. HCO3- + H+ <=> CO2 + H2O (R10092, EC 4.2.1.1). Catalysed by carbonic anhydrase: dauA_3 (Poly24_21530), mtcA2 (Poly24_42130), icfA (Poly24_45140); carbonic anhydrase: Poly24_19580.

Other genes on the map:
  cmpD_2 (Poly24_09700): Bicarbonate transport ATP-binding protein CmpD [K15578; EC 7.3.2.4]
